One subsystem of Lelliottia_amnigena_S18_bc18_testmultiplegenomes (TheMEMOLab/SalmonMicrobialGenomeAtlas_SMGA), a genome-scale metabolic model of Lelliottia amnigena: 7 reactions and 11 genes.

- ATP + GTP + H2O + sulfate -> 5-adenylyl sulfate(2-) + GDP + phosphate + Diphosphate in the cytosol. Sulfate adenyltransferase (EC 2.7.7.4), encoded by Lelliottia_amnigena_S18_bc18__testmultiplegenomes.RAST.CDS.1765 and Lelliottia_amnigena_S18_bc18__testmultiplegenomes.RAST.CDS.1766.
- O-Acetyl-L-serine + thiosulfate(2-) <-> Acetate + S-sulfocysteine in the cytosol. O3-Acetyl-L-serine acetate-lyase (adding hydrogen sulfide) (EC 2.5.1.47), encoded by Lelliottia_amnigena_S18_bc18__testmultiplegenomes.RAST.CDS.1385.
- 3 H2O + Hydrogen sulfide + 3 NADP+ <-> 5 H+ + 3 NADPH + Sulfite in the cytosol. sulfite reductase (NADPH2) (EC 1.8.1.2), encoded by (Lelliottia_amnigena_S18_bc18__testmultiplegenomes.RAST.CDS.1770 or Lelliottia_amnigena_S18_bc18__testmultiplegenomes.RAST.CDS.1769) and Lelliottia_amnigena_S18_bc18__testmultiplegenomes.RAST.CDS.1771.
- hydrogen cyanide + thiosulfate(2-) <-> H+ + Sulfite + thiocyanate in the cytosol. Thiosulfate Sulfurtransferase, encoded by Lelliottia_amnigena_S18_bc18__testmultiplegenomes.RAST.CDS.4731 or Lelliottia_amnigena_S18_bc18__testmultiplegenomes.RAST.CDS.2457.
- Reduced FMN + O2 + Taurine -> Aminoacetaldehyde + FMN + H2O + H+ + Sulfite in the cytosol. FMN-dependent monooxygenase taurine, encoded by Lelliottia_amnigena_S18_bc18__testmultiplegenomes.RAST.CDS.4452.
- H2O + Phosphoadenosine phosphosulfate + Reduced thioredoxin -> AMP + 2 H+ + phosphate + Sulfite + Oxidized thioredoxin in the cytosol. AMP,sulfite:thioredoxin-disulfide oxidoreductase(adenosine-5-phosphosulfate-forming), encoded by Lelliottia_amnigena_S18_bc18__testmultiplegenomes.RAST.CDS.1768.
- H+ + NADPH + Oxidized thioredoxin <-> NADP+ + Reduced thioredoxin in the cytosol. Thioredoxin reductase (EC 1.8.1.9), encoded by Lelliottia_amnigena_S18_bc18__testmultiplegenomes.RAST.CDS.4389.

Genes: Lelliottia_amnigena_S18_bc18__testmultiplegenomes.RAST.CDS.1768, Lelliottia_amnigena_S18_bc18__testmultiplegenomes.RAST.CDS.1765, Lelliottia_amnigena_S18_bc18__testmultiplegenomes.RAST.CDS.1766, Lelliottia_amnigena_S18_bc18__testmultiplegenomes.RAST.CDS.1385, Lelliottia_amnigena_S18_bc18__testmultiplegenomes.RAST.CDS.1770, Lelliottia_amnigena_S18_bc18__testmultiplegenomes.RAST.CDS.1769, Lelliottia_amnigena_S18_bc18__testmultiplegenomes.RAST.CDS.1771, Lelliottia_amnigena_S18_bc18__testmultiplegenomes.RAST.CDS.4452, Lelliottia_amnigena_S18_bc18__testmultiplegenomes.RAST.CDS.4731, Lelliottia_amnigena_S18_bc18__testmultiplegenomes.RAST.CDS.2457, Lelliottia_amnigena_S18_bc18__testmultiplegenomes.RAST.CDS.4389

Subsystem: Sulfur metabolism